NAD metabolism in Paeniclostridium sordellii SSCC33587
Subsystem of AGORA2 Paeniclostridium sordellii SSCC33587, a genome-scale metabolic model of Paeniclostridium sordellii SSCC33587, version 2.01. It holds 9 reactions and 10 genes.
Reactions are grouped by the subsystem they have in other AGORA2 strains.

- ATP + NAD+ → ADP + H+ + NADP+ in the cytoplasm. NAD Kinase (EC 2.7.1.23), encoded by Paeniclostridium_sordellii_SSCC33587__.RAST.CDS.105.
- dTTP + NAD+ → dTDP + H+ + NADP+ in the cytoplasm. NAD kinase (dTTP) (EC 2.7.1.23), encoded by Paeniclostridium_sordellii_SSCC33587__.RAST.CDS.105.
- phosphate + N-Ribosylnicotinamide ⇌ H+ + Nicotinamide + alpha-D-Ribose 1-phosphate in the cytoplasm. Purine-Nucleoside Phosphorylase (EC 2.4.2.-, 2.4.2.1), encoded by Paeniclostridium_sordellii_SSCC33587__.RAST.CDS.432 or Paeniclostridium_sordellii_SSCC33587__.RAST.CDS.1674 or Paeniclostridium_sordellii_SSCC33587__.RAST.CDS.2176 or Paeniclostridium_sordellii_SSCC33587__.RAST.CDS.1483.
- H2O + Nicotinamide → Nicotinate + Ammonium in the cytoplasm. nicotinamidase (EC 3.5.1.19), encoded by Paeniclostridium_sordellii_SSCC33587__.RAST.CDS.2525.
- H+ + Nicotinate + 5-Phospho-alpha-D-ribose 1-diphosphate → Nicotinate D-ribonucleotide + Diphosphate in the cytoplasm. NAPRTase (EC 2.4.2.11), encoded by Paeniclostridium_sordellii_SSCC33587__.RAST.CDS.3358.
- ATP + H+ + Nicotinate D-ribonucleotide → Deamino-NAD+ + Diphosphate in the cytoplasm. Nicotinate-Nucleotide Adenylyltransferase (EC 2.7.7.1, 2.7.7.18), encoded by Paeniclostridium_sordellii_SSCC33587__.RAST.CDS.174.
- ATP + Deamino-NAD+ + Ammonium → AMP + H+ + NAD+ + Diphosphate in the cytoplasm. NAD synthase (nh3) (EC 6.3.1.5, 6.3.5.1), encoded by Paeniclostridium_sordellii_SSCC33587__.RAST.CDS.2983.
- 5,6-Dimethylbenzimidazole + Nicotinate D-ribonucleotide → N1-(5-Phospho-alpha-D-ribosyl)-5,6-dimethylbenzimidazole + H+ + Nicotinate in the cytoplasm. Nicotinate-nucleotide dimethylbenzimidazole phosphoribosyltransferase (EC 2.4.2.21), encoded by Paeniclostridium_sordellii_SSCC33587__.RAST.CDS.1894.
- H+ + Nicotinate + alpha-D-Ribose 1-phosphate ⇌ Nicotinate D-ribonucleoside + phosphate in the cytoplasm. nucleotide phosphatase (EC 2.4.2.1), encoded by Paeniclostridium_sordellii_SSCC33587__.RAST.CDS.432 or Paeniclostridium_sordellii_SSCC33587__.RAST.CDS.2176 or Paeniclostridium_sordellii_SSCC33587__.RAST.CDS.1674 or Paeniclostridium_sordellii_SSCC33587__.RAST.CDS.1483.

Genes: Paeniclostridium_sordellii_SSCC33587__.RAST.CDS.105, Paeniclostridium_sordellii_SSCC33587__.RAST.CDS.2983, Paeniclostridium_sordellii_SSCC33587__.RAST.CDS.3358, Paeniclostridium_sordellii_SSCC33587__.RAST.CDS.2525, Paeniclostridium_sordellii_SSCC33587__.RAST.CDS.174, Paeniclostridium_sordellii_SSCC33587__.RAST.CDS.1894, Paeniclostridium_sordellii_SSCC33587__.RAST.CDS.432, Paeniclostridium_sordellii_SSCC33587__.RAST.CDS.2176, Paeniclostridium_sordellii_SSCC33587__.RAST.CDS.1674, Paeniclostridium_sordellii_SSCC33587__.RAST.CDS.1483